Organism: Actinopolyspora xinjiangensis. Proteins placed by automatic annotation (unreviewed entries).

Member: tRNA (guanine(46)-N(7))-methyltransferase (EC 2.1.1.33). Genes: trmB (SAMN04487905_109170, A0A1H0VR30)
  guanosine(46) in tRNA + S-adenosyl-L-methionine = N(7)-methylguanosine(46) in tRNA + S-adenosyl-L-homocysteine [RHEA:42708]

Pathway: N(7)-methylguanine-tRNA biosynthesis (trna modification) in Actinopolyspora xinjiangensis.
